Guanine degradation in Varanus komodoensis

Class: Purine metabolism. Proteins placed by automatic annotation (unreviewed entries).

Sub-pathway: xanthine from guanine
Step 1 of 1: guanine deaminase (EC 3.5.4.3). Genes: GDA (A0A8D2J2Z8)
  guanine + H2O + H(+) = xanthine + NH4(+) [RHEA:14665]
